Linoleic acid metabolism - Scylla paramamosain (green mud crab)
KEGG pathway sprm00591
Organism: Scylla paramamosain (green mud crab) (Eukaryotes > Animals > other Arthropods > Crustaceans)
Projected from a reference pathway through KEGG orthologs, so not all of it need apply to this organism.
Only part of this genome's gene assignments is listed here.
Class: Metabolism > Lipid metabolism

[Reactions]
Phosphatidylcholine => Linoleate. Phosphatidylcholine + H2O <=> 1-Acyl-sn-glycero-3-phosphocholine + Linoleate (R07064, EC 3.1.1.4). Catalysed by cytosolic phospholipase A2: 135091252.
